Pathway: Steroid degradation - Microbacterium plantarum
KEGG pathway mpln00984
Organism: Microbacterium plantarum (Prokaryotes > Bacteria > Actinomycetota > Microbacterium)
Projected from a reference pathway through KEGG orthologs, so not all of it need apply to this organism.
Only part of this genome's gene assignments is listed here.
Class: Metabolism > Xenobiotics biodegradation and metabolism

Reactions:
  3-[(3aS,4S,5R,7aS)-5-Hydroxy-7a-methyl-1-oxooctahydro-1H-inden-4-yl]-3-oxopropanoyl-CoA => Acetyl-CoA + (3aS,4S,5R,7aS)-5-Hydroxy-7a-methyl-1-oxooctahydro-1H-indene-4-carboxyl-CoA. 3-[(3aS,4S,5R,7aS)-5-Hydroxy-7a-methyl-1-oxooctahydro-1H-inden-4-yl]-3-oxopropanoyl-CoA + CoA <=> (3aS,4S,5R,7aS)-5-Hydroxy-7a-methyl-1-oxooctahydro-1H-indene-4-carboxyl-CoA + Acetyl-CoA (R13479, EC 2.3.1.16). Catalysed by acetyl-CoA acyltransferase: VC184_06150.
  9-Carboxy-6-methyl-3,7-dioxononanoyl-CoA => Acetyl-CoA + 7-Carboxy-4-methyl-5-oxoheptanoyl-CoA. 9-Carboxy-6-methyl-3,7-dioxononanoyl-CoA + CoA <=> 7-Carboxy-4-methyl-5-oxoheptanoyl-CoA + Acetyl-CoA (R13483, EC 2.3.1.16). Catalysed by acetyl-CoA acyltransferase: VC184_06150.
  3,24-Dioxocholest-4-en-26-oyl-CoA => Propanoyl-CoA + 3-Oxochol-4-en-24-oyl-CoA. 3,24-Dioxocholest-4-en-26-oyl-CoA + CoA <=> 3-Oxochol-4-en-24-oyl-CoA + Propanoyl-CoA (R13467, EC 2.3.1.16). Catalysed by acetyl-CoA acyltransferase: VC184_06150.
  3,22-Dioxochol-4-en-24-oyl-CoA => Acetyl-CoA + 3-Oxopregnene-20-carboxyl-CoA. 3,22-Dioxochol-4-en-24-oyl-CoA + CoA <=> 3-Oxopregnene-20-carboxyl-CoA + Acetyl-CoA (R13471, EC 2.3.1.16). Catalysed by acetyl-CoA acyltransferase: VC184_06150.
